A KEGG organism pathway
Organism: Clostridium tetani 12124569 (Prokaryotes > Bacteria > Clostridia > Clostridium)
Genes are placed on KEGG's reference pathway by orthology. The organism may not use every step.

Reactions
- L-Selenocystathionine => Selenohomocysteine. L-Selenocystathionine + H2O <=> Selenohomocysteine + Ammonia + Pyruvate (R04941, EC 4.4.1.13). Catalysed by cysteine-S-conjugate beta-lyase: BN906_00865.
- Selenohomocysteine => L-Selenomethionine. Selenohomocysteine + 5-Methyltetrahydropteroyltri-L-glutamate <=> L-Selenomethionine + Tetrahydropteroyltri-L-glutamate (R09365, EC 2.1.1.13). Catalysed by 5-methyltetrahydrofolate--homocysteine methyltransferase: BN906_01951.
- L-Selenomethionine => Methaneselenol. L-Selenomethionine + H2O <=> Methaneselenol + Ammonia + 2-Oxobutanoate (R04770, EC 4.4.1.11). Catalysed by methionine-gamma-lyase: BN906_02777.
- L-Selenomethionine => Selenomethionyl-tRNA(Met). ATP + L-Selenomethionine + tRNA(Met) <=> AMP + Diphosphate + Selenomethionyl-tRNA(Met) (R04773, EC 6.1.1.10). Catalysed by methionyl-tRNA synthetase: metG (BN906_00247).
- Selenite => Hydrogen selenide. Hydrogen selenide + 3 NADP+ + 3 H2O <=> Selenite + 3 NADPH + 5 H+ (R03596, EC 1.8.1.9). Catalysed by thioredoxin reductase (NADPH): BN906_00885, BN906_02802.
- Methylselenic acid => Methaneselenol. 2 NADPH + 2 H+ + Methylselenic acid <=> 2 NADP+ + 2 H2O + Methaneselenol (R09372, EC 1.8.1.9). Catalysed by thioredoxin reductase (NADPH): BN906_00885, BN906_02802.

Name of this pathway: Selenocompound metabolism - Clostridium tetani 12124569
KEGG pathway ctet00450
Class: Metabolism > Metabolism of other amino acids
